Pathway: Biosynthesis of type II polyketide products - Streptomyces griseorubiginosus
KEGG pathway sge01057
Organism: Streptomyces griseorubiginosus (Prokaryotes > Bacteria > Actinomycetota > Streptomyces)
Projected from a reference pathway through KEGG orthologs, so not all of it need apply to this organism.
Class: Metabolism > Metabolism of terpenoids and polyketides

## Reactions
  Pretetramid => 6-Methylpretetramide. S-Adenosyl-L-methionine + Pretetramid <=> S-Adenosyl-L-homocysteine + 6-Methylpretetramide (R09189, EC 2.1.1.-). Catalysed by C-methyltransferase: mmcR (DWG14_04084).
  Octaketide bicyclic intermediate => (S)-Chiral alcohol. Octaketide bicyclic intermediate + NADPH + H+ <=> (S)-Chiral alcohol + NADP+ (R09306, EC 1.1.1.-). Catalysed by ketoreductase RED1: lcdH (DWG14_01130).
  (S)-Chiral alcohol <=> (S)-Hemiketal (R09307). Catalysed by ketoreductase RED1: lcdH.
  (S)-Hemiketal => (S)-DNPA. (S)-Hemiketal <=> (S)-DNPA + H2O (R09308, EC 4.2.1.-). Catalysed by ketoreductase RED1: lcdH.
